S-adenosyl-L-methionine biosynthesis in Phototrophicus methaneseepsis

Class: Amino-acid biosynthesis. Proteins placed by automatic annotation (unreviewed entries).

Sub-pathway: S-adenosyl-L-methionine from L-methionine
Step 1 of 1: methionine adenosyltransferase (EC 2.5.1.6). Genes: metK (G4Y79_11990, A0A7S8EE04)
  L-methionine + ATP + H2O = S-adenosyl-L-methionine + phosphate + diphosphate [RHEA:21080]
